Trehalose biosynthesis in Persicimonas caeni

Class: Glycan biosynthesis. Proteins placed by automatic annotation (unreviewed entries).

Member: trehalose-phosphatase (EC 3.1.3.12). Genes: otsB (FIV42_05935, A0A4Y6PQI7)
  alpha,alpha-trehalose 6-phosphate + H2O = alpha,alpha-trehalose + phosphate [RHEA:23420]
Other members. Genes: treZ (FIV42_29315, A0A4Y6Q2A6)
